Organism: Jannaschia aquimarina. Proteins placed by automatic annotation (unreviewed entries).

Sub-pathway: L-tryptophan from chorismate
Step 1 of 5: anthranilate synthase (EC 4.1.3.27). Genes: trpE (jaqu_10800, A0A0D1DBL1)
  chorismate + L-glutamine = anthranilate + pyruvate + L-glutamate + H(+) [RHEA:21732]
Step 2 of 5: anthranilate phosphoribosyltransferase (EC 2.4.2.18). Genes: trpD (jaqu_12750, A0A0D1CQB0)
  N-(5-phospho-beta-D-ribosyl)anthranilate + diphosphate = 5-phospho-alpha-D-ribose 1-diphosphate + anthranilate [RHEA:11768]
Step 3 of 5: phosphoribosylanthranilate isomerase (EC 5.3.1.24). Genes: trpF (jaqu_37580, A0A0D1D2Y5)
  N-(5-phospho-beta-D-ribosyl)anthranilate = 1-(2-carboxyphenylamino)-1-deoxy-D-ribulose 5-phosphate [RHEA:21540]
Step 4 of 5: indole-3-glycerol-phosphate synthase (EC 4.1.1.48). Genes: trpC (jaqu_12740, A0A0D1EJ29)
  1-(2-carboxyphenylamino)-1-deoxy-D-ribulose 5-phosphate + H(+) = (1S,2R)-1-C-(indol-3-yl)glycerol 3-phosphate + CO2 + H2O [RHEA:23476]
Step 5 of 5: tryptophan synthase (EC 4.2.1.20). Genes: trpB (jaqu_37560, A0A0D1EC40), trpA (jaqu_07990, A0A0D1EJ01)
  (1S,2R)-1-C-(indol-3-yl)glycerol 3-phosphate + L-serine = D-glyceraldehyde 3-phosphate + L-tryptophan + H2O [RHEA:10532]

Pathway: L-tryptophan biosynthesis (amino-acid biosynthesis) in Jannaschia aquimarina.
